# Circadian rhythm - fly - Danio aesculapii (panther danio)
KEGG pathway daes04711
Organism: Danio aesculapii (panther danio) (Eukaryotes > Animals > Fishes > Cypriniformes)
The steps and any description are KEGG's general ones. This genome's genes are matched to them by orthology.
Only part of this genome's gene assignments is listed here.
Class: Organismal Systems > Environmental adaptation

Genes
  bmal1a (130219410): aryl hydrocarbon receptor nuclear translocator-like protein 1 [K02296]
  bmal1b (130232444): aryl hydrocarbon receptor nuclear translocator-like protein 1 [K02296]
  gsk3bb (130225978): glycogen synthase kinase 3 beta [K03083; EC 2.7.11.26]
  gsk3ba (130234550): glycogen synthase kinase 3 beta [K03083; EC 2.7.11.26]
  atxn2l (130220924): ataxin-2 [K23625]
  atxn2 (130229438): ataxin-2 [K23625]
  lsm12a (130221059): protein LSM12 [K23643]
  lsm12b (130238862): protein LSM12 [K23643]
